Tetrahydrofolate interconversion in Penicillium solitum

Class: One-carbon metabolism. Proteins placed by automatic annotation (unreviewed entries).

Member: glycine hydroxymethyltransferase (EC 2.1.2.1). Genes: PENSOL_c054G11692 (A0A1V6QQH6), PENSOL_c001G08803 (A0A1V6RPB1)
  (6R)-5,10-methylene-5,6,7,8-tetrahydrofolate + glycine + H2O = (6S)-5,6,7,8-tetrahydrofolate + L-serine [RHEA:15481]
Member: formate--tetrahydrofolate ligase (EC 6.3.4.3). Genes: PENSOL_c014G03492 (A0A1V6R5R7)
  (6S)-5,6,7,8-tetrahydrofolate + formate + ATP = (6R)-10-formyltetrahydrofolate + ADP + phosphate [RHEA:20221]
Other members. Genes: PENSOL_c088G03601 (A0A1V6QB39), PENSOL_c048G07057 (A0A1V6QSB4)
